Gluconeogenesis in Pseudaminobacter salicylatoxidans

Class: Carbohydrate biosynthesis. Proteins placed by automatic annotation (unreviewed entries).

Member: glucose-6-phosphate isomerase (EC 5.3.1.9). Genes: pgi (C7441_106229, A0A316C4S5)
  alpha-D-glucose 6-phosphate = beta-D-fructose 6-phosphate [RHEA:11816]
Member: triose-phosphate isomerase (EC 5.3.1.1). Genes: tpiA (C7441_102110, A0A316C9D4), C7441_101338 (A0A316CAD3)
  D-glyceraldehyde 3-phosphate = dihydroxyacetone phosphate [RHEA:18585]
Member: phosphoenolpyruvate carboxykinase (ATP) (EC 4.1.1.49). Genes: pckA (C7441_113120, A0A316BZA3)
  oxaloacetate + ATP = phosphoenolpyruvate + ADP + CO2 [RHEA:18617]
